A KEGG organism pathway
Organism: Spongiibacter sp. IMCC21906 (Prokaryotes > Bacteria > other Gammaproteobacteria > Spongiibacter)
Projected from a reference pathway through KEGG orthologs, so not all of it need apply to this organism.

## Interactions and regulation (reference wiring, genes placed by orthology)
- IMCC21906_02333 [fliN]/IMCC21906_01714 [fliN] inhibits IMCC21906_02330 [cheY] by dephosphorylation.
- IMCC21906_02330 [cheY] acts indirectly on the complex of IMCC21906_02333 [fliN]/IMCC21906_01714 [fliN] + IMCC21906_02334 [fliM]/IMCC21906_01713 [fliM] + IMCC21906_02336 [fliG]/IMCC21906_01734 [fliG].
- The complex of IMCC21906_02333 [fliN]/IMCC21906_01714 [fliN] + IMCC21906_02334 [fliM]/IMCC21906_01713 [fliM] + IMCC21906_02336 [fliG]/IMCC21906_01734 [fliG] acts indirectly on the complex of IMCC21906_02420 [motA] + IMCC21906_02421 [motB].

## Genes
- IMCC21906_02330: Response regulator receiver domain protein [K03413]
- IMCC21906_02336: flagellar motor switch protein [K02410]
- IMCC21906_01734: flagellar motor switch protein FliG [K02410]
- IMCC21906_02334: flagellar motor switch protein FliM [K02416]
- IMCC21906_01713: flagellar motor switch protein [K02416]
- IMCC21906_02333: flagellar motor switch protein FliN [K02417]
- IMCC21906_01714: flagellar motor switch protein FliN [K02417]
- IMCC21906_02420: flagellar motor component [K02556]
- IMCC21906_02421: flagellar motor protein [K02557]

Name of this pathway: Bacterial chemotaxis - Spongiibacter sp. IMCC21906
KEGG pathway spoi02030
Class: Cellular Processes > Cell motility

Chemotaxis is the process by which cells sense chemical gradients in their environment and then move towards more favorable conditions. In chemotaxis, events at the receptors control autophosphorylation of the CheA histidine kinase, and the phosphohistidine is the substrate for the response regulator CheY, which catalyzes the transfer of the phosphoryl group to a conserved aspartate. The resulting CheY-P can interact with the switch mechanism in the motor. This interaction causes a change in behavior, such as in direction or speed of rotation of flagella.
